L-cysteine biosynthesis in Aquella oligotrophica

Class: Amino-acid biosynthesis. Proteins placed by automatic annotation (unreviewed entries).

Sub-pathway: L-cysteine from L-serine
Step 2 of 2: cysteine synthase (EC 2.5.1.47). Genes: CUN60_08015 (A0A2I7N722)
  O-acetyl-L-serine + hydrogen sulfide = L-cysteine + acetate [RHEA:14829]
